One subsystem of 78355.7 (emmamglass/ProbioticsAndWomensHealth), a genome-scale metabolic model of Streptomyces somaliensis: 4 reactions and 7 genes.
The model file names no subsystems; reactions are grouped by the subsystem or pathway that their identifiers have in BiGG, VMH, KEGG or MetaCyc, so a group may be only a fragment of its pathway.
The model names genes by KEGG entries, such as aab:A4R43_03220. These are probably homologs, not this organism's own genes.

1. N-(5-Amino-5-Carboxypentanoyl)-L-Cysteinyl-D-Valine Synthase, EC 6.3.2.26
   L-Valine + H2O + 3 ATP + L-Cysteine + L-2-Aminoadipate => ACV + 3 PPi + 3 AMP + 6 H+  (cytosol)
   Genes: aab:A4R43_03220 or sct:SCAT_5684

2. Penicillin amidohydrolase, EC 3.5.1.11
   Penam + H2O <=> 6-Aminopenicillanate + Carboxylic acid  (cytosol)
   Genes: srn:A4G23_01086 or srn:A4G23_02224 or psuu:Psuf_084930

3. Cephalosporin-C acetylhdrolase, EC 3.1.1.41
   Cephalosporin C + H2O <=> Deacetylcephalosporin C + Acetate + H+  (cytosol)
   Genes: kra:Krad_3413

4. (7R)-7-(4-carboxybutanamido)cephalosporanate amidohydrolase, EC 3.5.1.93
   7-Glutarylaminocephalosporanate + H2O <=> 7-ACA + Glutarate  (cytosol)
   Genes: ag:AAF64242

Subsystem: Penicillin and cephalosporin biosynthesis